Nutrient uptake > nitrogen assimilation > nitrate uptake system
Sequoiadendron giganteum, MapMan bin assignment (PLAZA 5.0)

Identifier: 25.1.2
Parent bin: Nutrient uptake > nitrogen assimilation
Child terms with annotated genes: Nutrient uptake > nitrogen assimilation > nitrate uptake system > nitrate transceptor (NRT1.1) (1); Nutrient uptake > nitrogen assimilation > nitrate uptake system > signalling factor (NRG2) (1); Nutrient uptake > nitrogen assimilation > nitrate uptake system > nitrate-CPK-NLP signalling network (1); Nutrient uptake > nitrogen assimilation > nitrate uptake system > nitrate transporter (NRT2) (10); Nutrient uptake > nitrogen assimilation > nitrate uptake system > regulatory factor (NRT3) (2)

Nutrient uptake > nitrogen assimilation > nitrate uptake system > nitrate transceptor (NRT1.1) (1):
SEGI_14503

Nutrient uptake > nitrogen assimilation > nitrate uptake system > signalling factor (NRG2) (1):
SEGI_37967

Nutrient uptake > nitrogen assimilation > nitrate uptake system > nitrate-CPK-NLP signalling network (1):
SEGI_15492

Nutrient uptake > nitrogen assimilation > nitrate uptake system > nitrate transporter (NRT2) (10):
SEGI_24156 SEGI_38947 SEGI_22039 SEGI_09186 SEGI_05269 SEGI_15031 SEGI_40813 SEGI_29244 SEGI_06401 SEGI_18047

Nutrient uptake > nitrogen assimilation > nitrate uptake system > regulatory factor (NRT3) (2):
SEGI_10055 SEGI_35903
